AGORA2 Bacteroides sp 1 1 6: genome-scale metabolic model of Bacteroides sp 1 1 6 (version 2.01)
AGORA2 reconstructs the metabolism of human-associated microbes: drafts from KBase/ModelSEED refined with the DEMETER pipeline (Heinken et al. 2023, PMID 36658342).

The model has 2442 reactions, 2048 metabolites and 837 genes. Metabolites by compartment: cytosol 944, extracellular space 552, periplasm 552.

Subsystems (reactions, genes):
- Transport, periplasmatic: 682, 0
- Exchange/demand reaction: 566, 110
- Drug metabolism: 186, 3
- Fatty acid synthesis: 115, 16
- Glycerophospholipid metabolism: 109, 20
- Nucleotide interconversion: 65, 35
- Cell wall biosynthesis: 49, 27
- Folate metabolism: 31, 26
- Lipopolysaccharide biosynthesis: 30, 15
- Valine, leucine, and isoleucine metabolism: 24, 16
- Glycolysis/gluconeogenesis: 24, 39
- Plant polysaccharide degradation: 24, 7
- Starch and sucrose metabolism: 22, 24
- Aminosugar metabolism: 19, 40
- Pentose phosphate pathway: 19, 26
- Arginine and proline metabolism: 18, 18
- Peptide metabolism: 18, 4
- Glycine, serine, alanine, and threonine metabolism: 18, 21
- Biotin metabolism: 17, 10
- Citric acid cycle: 17, 22
- Heparan sulfate degradation: 17, 6
- Methionine and cysteine metabolism: 16, 18
- NAD metabolism: 15, 14
- Fructose and mannose metabolism: 15, 18
- O-glycan degradation: 15, 0
- Pentose and glucuronate interconversions: 14, 19
- Vitamin B2 metabolism: 14, 13
- Vitamin B6 metabolism: 13, 13
- Pyrimidine synthesis: 13, 20
- Histidine metabolism: 13, 12
- Reactions with no subsystem: 13, 3
- Phenylalanine metabolism: 13, 15
- Pyruvate metabolism: 12, 17
- Purine synthesis: 12, 13
- CoA synthesis: 11, 9
- Thiamine metabolism: 11, 15
- Alanine and aspartate metabolism: 11, 19
- Ubiquinone and other terpenoid-quinone biosynthesis: 11, 12
- Lysine metabolism: 10, 12
- Glutamate metabolism: 10, 13
- Tryptophan metabolism: 10, 14
- Terpenoid backbone biosynthesis: 10, 9
- Pyrimidine catabolism: 10, 9
- Purine catabolism: 9, 8
- Tyrosine metabolism: 7, 8
- Chondroitin sulfate degradation: 7, 0
- Bile acid metabolism: 6, 1
- Urea cycle: 6, 5
- Galactose metabolism: 6, 34
- Inositol phosphate metabolism: 5, 7
- Propanoate metabolism: 5, 7
- Nucleotide salvage pathway: 4, 3
- Sulfur metabolism: 4, 3
- Glyoxylate and dicarboxylate metabolism: 4, 3
- Unassigned: 4, 7
- Fatty acid oxidation: 3, 8
- Butanoate metabolism: 3, 5
- Vitamin B12 metabolism: 3, 2
- Hyaluronan metabolism: 3, 0
- ROS detoxification: 3, 10
- Cholesterol metabolism: 2, 2
- Nucleotide sugar metabolism: 2, 6
- Oxidative phosphorylation: 2, 0
- Others: 2, 2
- Aminobenzoate degradation: 1, 2
- Phosphonate and phosphinate metabolism: 1, 1
- Glutathione metabolism: 1, 4
- Beta-alanine metabolism: 1, 1
- Benzoate degradation: 1, 2
- tRNA Charging: 1, 1
- Tetrahydrobiopterin metabolism: 1, 1
- Miscellaneous: 1, 1
- Squalene and cholesterol synthesis: 1, 1
- Lipoate metabolism: 1, 1

Biomass reaction biomass525: 0.0078094 acyl carrier protein + 0.092476 Peptidoglycan polymer (n subunits) + 0.50006 L-alanine + 0.0078094 S-Adenosyl-L-methionine + 0.28827 L-arginine + 0.23468 L-asparagine + 0.23468 L-aspartate + 40.1701 ATP + 0.0078094 calcium(2+) + 0.0078094 Chloride + 0.0078094 Coenzyme A + 0.0078094 Co2+ + 0.025039 core oligosaccharide lipid A + 0.12988 CTP + 0.0078094 Cu2+ + 0.08898 L-cysteine + 0.011747 dATP + 0.011747 dCTP + 0.011747 dGTP + DNA replication + 0.02504 dTDP-L-rhamnose + 0.011747 dTTP + 0.0078094 Flavin adenine dinucleotide oxidized + 0.0078094 Fe2+ + 0.0078094 Fe3+ + 0.25601 L-glutamine + 0.25601 L-glutamate + 0.5958 Glycine + 0.2091 GTP + 34.7965 Water + 0.092623 L-histidine + 0.28255 L-isoleucine + 0.0078094 potassium + 0.02504 KDO(2)-lipid IV(A) with laurate + 0.43866 L-leucine + 0.33355 L-lysine + 0.14934 L-methionine + 0.0078094 magnesium + 0.0078094 Mn2+ + 0.0078094 Nicotinamide adenine dinucleotide + 0.0078094 Nicotinamide adenine dinucleotide phosphate + 0.18056 L-phenylalanine + 0.21543 L-proline + Protein biosynthesis + 0.0078094 Pyridoxal 5-phosphate + 0.0078094 Riboflavin + RNA transcription + 0.2097 L-serine + 0.0078094 sulfate + 0.24665 L-threonine + 0.055157 L-tryptophan + 0.13425 L-tyrosine + 0.092476 Undecaprenyl diphosphate + 0.14027 UTP + 0.4116 L-valine + 0.0078094 Zinc => 0.092476 Peptidoglycan polymer (n-1 subunits) + 40 ADP + 0.0078094 apoprotein + Produced biomass + 40 proton + 39.9922 hydrogenphosphate + 0.6024 Diphosphate